OSGEP
Organism: Homo sapiens

Predicted complexes listed under this subunit:
1. LAGE3, OSGEP [hu.MAP2]
2. MFAP3, LAGE3, TP53RK, GON7, OSGEP, TPRKB [hu.MAP]
3. HYKK, LAGE3, TP53RK, GON7, OSGEP, TPRKB [hu.MAP2]
4. PPIAL4C, HYKK, LAGE3, TP53RK, GON7, OSGEP, TPRKB [hu.MAP3]
5. HYKK, GLRX3, MFAP3, LAGE3, TP53RK, GON7, OSGEP, TPRKB [hu.MAP]
6. HYKK, MFAP3, LAGE3, TP53RK, CCDC28B, GON7, OSGEP, TPRKB [hu.MAP]